Lipids in Mucilaginibacter mallensis MP1X4
Subsystem of EMBL GEMs Mucilaginibacter mallensis MP1X4, a genome-scale metabolic model of Mucilaginibacter mallensis MP1X4. It holds 6 reactions and 5 genes.
The model file names no subsystems; reactions are grouped by the subsystem or pathway that their identifiers have in BiGG, VMH, KEGG or MetaCyc, so a group may be only a fragment of its pathway.

1. Acetyl CoA C acyltransferase  decanoyl CoA (ACACT5r_1), EC 2.3.1.16
   Acetyl-CoA + Decanoyl CoA <-> 3-Oxododecanoyl-CoA + CoA  (cytosol)
   Genes: WP_091380023.1

2. Acetyl CoA C acyltransferase  dodecanoyl CoA (ACACT6r_1)
   Acetyl-CoA + Dodecanoyl CoA n C120CoA <-> 3-Oxotetradecanoyl-CoA + CoA  (cytosol)
   Genes: WP_091380023.1

3. Acyl CoA dehydrogenase  2 methylbutnoyl CoA (ACOAD20), EC 1.3.99.2
   O2 + 2 2-Methylbutanoyl-CoA -> 2 H2O + 2 Trans-2-Methylbut-2-enoyl-CoA  (cytosol)
   Genes: WP_091376070.1 or WP_091380030.1

4. Acyl CoA dehydrogenase  decanoyl CoA (ACOAD4_1), EC 1.1.1, 1.3.99.3
   NAD+ + Decanoyl CoA <-> Trans-Dec-2-enoyl-CoA + H+ + NADH  (cytosol)
   Genes: WP_091376070.1 or WP_091379976.1

5. Acyl CoA dehydrogenase  dodecanoyl CoA (ACOAD5_1)
   NAD+ + Dodecanoyl CoA n C120CoA <-> H+ + NADH + Trans Dodec 2 enoyl CoA  (cytosol)
   Genes: WP_091376070.1 or WP_091379976.1

6. 3 hydroxyacyl CoA dehydrogenase (HACOADr)
   NAD+ + 3-Hydroxy-2-methylpropanoate -> H+ + NADH + S Methylmalonate semialdehyde  (cytosol)
   Genes: WP_091381006.1